L-lysine degradation via saccharopine pathway in Paracoccidioides brasiliensis

Class: Amino-acid degradation. Proteins placed by automatic annotation (unreviewed entries).

Other members. Genes: PADG_05904 (C1GF68)
